Organism: Mus musculus (translated from human by orthology)
Evidence: text mining, prediction, high-throughput screens or automatic expansion of pathway diagrams; not curated as such by hand

Text-mined or predicted regulation:
- Transcription factors without a cited paper, each regulates transcription of [this gene product]: Cebpa, Esr1, Hnf4a, Tfap2c [PAZAR, DoRothEA confidence D]; Esr2 [ReMap, DoRothEA confidence D]; Fos [HOCOMOCO, PAZAR, DoRothEA confidence C]; Spi1 [ENCODE-proximal]

Target: Lrrc8e
Identifier: Q66JT1
Protein name: Volume-regulated anion channel subunit LRRC8E